Wybutosine-tRNA(Phe) biosynthesis in Phialophora macrospora

Class: tRNA modification. Proteins placed by automatic annotation (unreviewed entries).

Member: tRNA 4-demethylwyosine synthase (AdoMet-dependent) (EC 4.1.3.44). Genes: PV04_09137 (A0A0D2FW13)
  N(1)-methylguanosine(37) in tRNA(Phe) + pyruvate + S-adenosyl-L-methionine = 4-demethylwyosine(37) in tRNA(Phe) + 5'-deoxyadenosine + L-methionine + CO2 + H2O [RHEA:36347]
Member: tRNA(Phe) (4-demethylwyosine(37)-C(7)) aminocarboxypropyltransferase (EC 2.5.1.114). Genes: PV04_08764 (A0A0D2DNC5)
  4-demethylwyosine(37) in tRNA(Phe) + S-adenosyl-L-methionine = 4-demethyl-7-[(3S)-3-amino-3-carboxypropyl]wyosine(37) in tRNA(Phe) + S-methyl-5'-thioadenosine + H(+) [RHEA:36355]
Member: tRNA(Phe) [7-(3-amino-3-carboxypropyl)wyosine(37)-O]-methyltransferase (EC 2.1.1.290); tRNA(Phe) {7-[3-amino-3-(methoxycarbonyl)propyl]wyosine(37)-N}-methoxycarbonyltransferase (EC 2.3.1.231). Genes: PV04_01804 (A0A0D2FYS7)
  7-[(3S)-3-amino-3-carboxypropyl]wyosine(37) in tRNA(Phe) + S-adenosyl-L-methionine = 7-[(3S)-(3-amino-3-methoxycarbonyl)propyl]wyosine(37) in tRNA(Phe) + S-adenosyl-L-homocysteine [RHEA:36903]
  7-[(3S)-(3-amino-3-methoxycarbonyl)propyl]wyosine(37) in tRNA(Phe) + S-adenosyl-L-methionine + CO2 = wybutosine(37) in tRNA(Phe) + S-adenosyl-L-homocysteine + 2 H(+) [RHEA:37119]
Other members. Genes: PV04_09520 (A0A0D2DQY7)
